Corynebacterium-Pseudopelargi (paromita98/RECONSTRUCTION-OF-GENOME-SCALE-METABOLIC-MODEL): icosapentaenoate biosynthesis II (6-desaturase, mammals)
Organism: Corynebacterium pseudopelargi
33 reactions and 1 gene.

- ATP + CoA + Butyrate -> PPi + H+ + AMP + Butyryl-CoA in the cytosol. Butanoate:CoA ligase (AMP-forming) (EC 6.2.1.3), encoded by NZ_CP033898_1_2130584_2132251.
- ATP + CoA + Palmitate -> PPi + H+ + AMP + Palmitoyl-CoA in the cytosol. Palmitate:CoA ligase (AMP-forming) (EC 6.2.1.3), encoded by NZ_CP033898_1_2130584_2132251.
- ATP + CoA + fa1 -> PPi + AMP + fa1coa in the cytosol. FACOAL140(ISO) (EC 6.2.1.3), encoded by NZ_CP033898_1_2130584_2132251.
- ATP + CoA + fa4 -> PPi + AMP + fa4coa in the cytosol. FACOAL150(anteiso) (EC 6.2.1.3), encoded by NZ_CP033898_1_2130584_2132251.
- ATP + CoA + fa3 -> PPi + AMP + fa3coa in the cytosol. FACOAL150(ISO) (EC 6.2.1.3), encoded by NZ_CP033898_1_2130584_2132251.
- ATP + CoA + fa6 -> PPi + AMP + fa6coa in the cytosol. FACOAL160(ISO) (EC 6.2.1.3), encoded by NZ_CP033898_1_2130584_2132251.
- ATP + CoA + fa12 -> PPi + AMP + fa12coa in the cytosol. FACOAL170(anteiso) (EC 6.2.1.3), encoded by NZ_CP033898_1_2130584_2132251.
- ATP + CoA + fa11 -> PPi + AMP + fa11coa in the cytosol. FACOAL170(ISO) (EC 6.2.1.3), encoded by NZ_CP033898_1_2130584_2132251.
- ATP + CoA + Myristic acid -> PPi + H+ + AMP + Myristoyl-CoA in the cytosol. acyl-coenzyme A ligase (EC 6.2.1.3), encoded by NZ_CP033898_1_2130584_2132251.
- ATP [cytosol] + CoA [cytosol] + H+ [extracellular space] + Decanoate [extracellular space] -> PPi [cytosol] + 2 H+ [cytosol] + AMP [cytosol] + Decanoyl-CoA [cytosol]. fatty-acid-CoA ligase (decanoate transport via vectoral Co-A coupling) (EC 6.2.1.3), encoded by NZ_CP033898_1_2130584_2132251.
- ATP [cytosol] + CoA [cytosol] + H+ [extracellular space] + ddca [extracellular space] -> PPi [cytosol] + 2 H+ [cytosol] + AMP [cytosol] + Lauroyl-CoA [cytosol]. fatty-acid-CoA ligase (dodecanoate transport via vectoral Co-A coupling) (EC 6.2.1.3), encoded by NZ_CP033898_1_2130584_2132251.
- ATP [cytosol] + CoA [cytosol] + H+ [extracellular space] + Myristic acid [extracellular space] -> PPi [cytosol] + 2 H+ [cytosol] + AMP [cytosol] + Myristoyl-CoA [cytosol]. fatty-acid-CoA ligase (tetradecanoate transport via vectoral Co-A coupling) (EC 6.2.1.3), encoded by NZ_CP033898_1_2130584_2132251.
- ATP [cytosol] + CoA [cytosol] + H+ [extracellular space] + tetradecenoate [extracellular space] -> PPi [cytosol] + H+ [cytosol] + AMP [cytosol] + Tetradecenoyl-CoA [cytosol]. fatty-acid-CoA ligase (tetradecenoate transport via vectoral Co-A coupling) (EC 6.2.1.3), encoded by NZ_CP033898_1_2130584_2132251.
- ATP [cytosol] + CoA [cytosol] + H+ [extracellular space] + Palmitate [extracellular space] -> PPi [cytosol] + 2 H+ [cytosol] + AMP [cytosol] + Palmitoyl-CoA [cytosol]. fatty-acid-CoA ligase (hexadecanoate transport via vectoral Co-A coupling) (EC 6.2.1.3), encoded by NZ_CP033898_1_2130584_2132251.
- ATP [cytosol] + CoA [cytosol] + H+ [extracellular space] + hexadecenoate [extracellular space] -> PPi [cytosol] + H+ [cytosol] + AMP [cytosol] + Hexadecenoyl-CoA [cytosol]. fatty-acid-CoA ligase (hexadecenoate transport via vectoral Co-A coupling) (EC 6.2.1.3), encoded by NZ_CP033898_1_2130584_2132251.
- ATP [cytosol] + CoA [cytosol] + H+ [extracellular space] + ocdca [extracellular space] -> PPi [cytosol] + 2 H+ [cytosol] + AMP [cytosol] + strcoa [cytosol]. fatty-acid-CoA ligase (octadecanoate transport via vectoral Co-A coupling) (EC 6.2.1.3), encoded by NZ_CP033898_1_2130584_2132251.
- ATP [cytosol] + CoA [cytosol] + H+ [extracellular space] + octadecenoate [extracellular space] -> PPi [cytosol] + H+ [cytosol] + AMP [cytosol] + Octadecenoyl-CoA [cytosol]. fatty-acid-CoA ligase (octadecenoate transport via vectoral Co-A coupling) (EC 6.2.1.3), encoded by NZ_CP033898_1_2130584_2132251.
- ATP [cytosol] + CoA [cytosol] + H+ [extracellular space] + Hexanoate [extracellular space] -> PPi [cytosol] + 2 H+ [cytosol] + AMP [cytosol] + Hexanoyl-CoA [cytosol]. fatty-acid-CoA ligase (hexanoate transport via vectoral Co-A coupling) (EC 6.2.1.3), encoded by NZ_CP033898_1_2130584_2132251.
- ATP [cytosol] + CoA [cytosol] + H+ [extracellular space] + octanoate [extracellular space] -> PPi [cytosol] + 2 H+ [cytosol] + AMP [cytosol] + Octanoyl-CoA [cytosol]. fatty-acid-CoA ligase (octanoate transport via vectoral Co-A coupling) (EC 6.2.1.3), encoded by NZ_CP033898_1_2130584_2132251.
- ATP + CoA + octanoate -> PPi + H+ + AMP + Octanoyl-CoA in the cytosol. octanoyl-CoA ligase (EC 6.2.1.3), encoded by NZ_CP033898_1_2130584_2132251.
- ATP + CoA + octadecynoate -> PPi + AMP + Octadecynoyl-CoA in the cytosol. fatty-acid--CoA ligase (octadecynoate) (EC 6.2.1.3), encoded by NZ_CP033898_1_2130584_2132251.
- ATP + CoA + ocdca -> PPi + H+ + AMP + strcoa in the cytosol. acyl-coenzyme A ligase (EC 6.2.1.3), encoded by NZ_CP033898_1_2130584_2132251.
- ATP + CoA + ddca -> PPi + H+ + AMP + Lauroyl-CoA in the cytosol. acyl-coenzyme A ligase (EC 6.2.1.3), encoded by NZ_CP033898_1_2130584_2132251.
- ATP + CoA + Decanoate -> PPi + H+ + AMP + Decanoyl-CoA in the cytosol. fatty-acid--CoA ligase (decanoate), peroxisomal (EC 6.2.1.3), encoded by NZ_CP033898_1_2130584_2132251.
- ATP + CoA + Fatty acid (Iso-C16:1) <-> PPi + H+ + AMP + Iso-C16:1 CoA in the cytosol. fatty-acid--CoA ligase (Iso-C16:1) (EC 6.2.1.3), encoded by NZ_CP033898_1_2130584_2132251.
- ATP + CoA + Fatty acid (Anteiso-C17:1) <-> PPi + H+ + AMP + Anteiso-C17:1 CoA in the cytosol. fatty-acid--CoA ligase (anteiso-C17:1) (EC 6.2.1.3), encoded by NZ_CP033898_1_2130584_2132251.
- ATP + CoA + Fatty acid (Iso-C17:1) <-> PPi + H+ + AMP + Iso-C17:1 CoA in the cytosol. fatty-acid--CoA ligase (Iso-C17:1) (EC 6.2.1.3), encoded by NZ_CP033898_1_2130584_2132251.
- ATP + CoA + fa1 -> PPi + AMP + Iso-C14:0 CoA in the cytosol. fatty-acid--CoA ligase (Iso-C14:0) (EC 6.2.1.3), encoded by NZ_CP033898_1_2130584_2132251.
- ATP + CoA + fa4 -> PPi + AMP + Anteiso-C15:0 CoA in the cytosol. fatty-acid--CoA ligase (anteiso-C15:0) (EC 6.2.1.3), encoded by NZ_CP033898_1_2130584_2132251.
- ATP + CoA + fa3 -> PPi + AMP + Iso-C15:0 CoA in the cytosol. fatty-acid--CoA ligase (Iso-C15:0) (EC 6.2.1.3), encoded by NZ_CP033898_1_2130584_2132251.
- ATP + CoA + fa6 -> PPi + AMP + Iso-C16:0 CoA in the cytosol. fatty-acid--CoA ligase (Iso-C16:0) (EC 6.2.1.3), encoded by NZ_CP033898_1_2130584_2132251.
- ATP + CoA + fa11 -> PPi + AMP + Iso-C17:0 CoA in the cytosol. fatty-acid--CoA ligase (Iso-C17:0) (EC 6.2.1.3), encoded by NZ_CP033898_1_2130584_2132251.
- ATP + CoA + Oleate -> PPi + H+ + AMP + cis-octadec-9-enoyl-coa in the cytosol. acyl coa transferase (c18:1(c9)) (EC 6.2.1.3), encoded by NZ_CP033898_1_2130584_2132251.